# Protein translocation > peroxisome > PEX19 insertion system > PEX3-recruiting component PEX16

Organism: Lolium perenne
Source: MapMan bin assignment (PLAZA 5.0)

Genes assigned to this bin (1):
- V3.Lp_chr6_0G9672

Identifier: 23.4.2.3
Parent bin: Protein translocation > peroxisome > PEX19 insertion system
